Styrene degradation - Clavibacter phaseoli
KEGG pathway cpha00643
Organism: Clavibacter phaseoli (Prokaryotes > Bacteria > Actinomycetota > Clavibacter)
Derived from the reference map by orthology, which does not show that the pathway is active here.
Class: Metabolism > Xenobiotics biodegradation and metabolism

Reactions:
- Acrylamide => Acrylic acid. Acrylic acid + Ammonia <=> Acrylamide + H2O (R05551, EC 3.5.1.4). Catalysed by amidase: FGI33_00010, FGI33_07640.
- 3-Vinylcatechol => 2-Hydroxy-6-oxoocta-2,4,7-trienoate. 3-Vinylcatechol + Oxygen <=> 2-Hydroxy-6-oxoocta-2,4,7-trienoate (R05404, EC 1.13.11.2). Catalysed by catechol 2,3-dioxygenase: FGI33_04615.
- 2-Phenylacetamide => Phenylacetic acid. 2-Phenylacetamide + H2O <=> Phenylacetic acid + Ammonia (R02540, EC 3.5.1.4). Catalysed by amidase: FGI33_00010, FGI33_07640.
